D-Serine Degradation (SMP0336057)

Organism: Bacteroides intestinalis
Category: Metabolite Pathway / Metabolic
Propagated by homology from SMP0002113

Description
The degradation of D-serine begins with the transport of D-serine into the cytosol through a cycA. Once in the cytosol D-serine reacts with ammonia-lyase resulting in the release of a hydrogen ion, water and a 2-aminoprop-2-enoate. This compound in turn reacts spontaneously to produces 2-iminipropanoate. This compound in turn reacts with water and hydrogen ion spontaneously resulting in the release of ammonium and apyruvate.

Reactions among these elements
1. 2-Aminoacrylic acid => 2-iminopropanoate
2. 2-iminopropanoate + Water + Hydrogen Ion => Ammonium + Pyruvic acid

Compounds and other labels in the diagram
2-Aminoacrylic acid; 2-iminopropanoate; 4Fe-4S; Ammonium; D-Serine; Hydrogen Ion; L-Serine; Pyruvic acid; Water